Organism: Clostridium cadaveris. Proteins placed by automatic annotation (unreviewed entries).

Member: aldose 1-epimerase (EC 5.1.3.3). Genes: SAMN04487885_102229 (A0A1I2JME6)
  alpha-D-glucose = beta-D-glucose [RHEA:10264]

Pathway: hexose metabolism (carbohydrate metabolism) in Clostridium cadaveris.
